Trehalose biosynthesis in Zostera marina

Class: Glycan biosynthesis. Proteins placed by automatic annotation (unreviewed entries).

Member: trehalose-phosphatase (EC 3.1.3.12). Genes: ZOSMA_91G00830 (A0A0K9NJ67), ZOSMA_89G01200 (A0A0K9NM74), ZOSMA_77G00740 (A0A0K9NP73), ZOSMA_265G00030 (A0A0K9PEJ5), ZOSMA_101G00240 (A0A0K9Q6F1)
  alpha,alpha-trehalose 6-phosphate + H2O = alpha,alpha-trehalose + phosphate [RHEA:23420]
